MapMan bin: Phytohormone action > signalling peptides > CRP (cysteine-rich-peptide) category > GASA/GAST-peptide activity
Species: Magnolia biondii
Database: MapMan bin assignment (PLAZA 5.0)
Identifier: 11.10.2.1
Parent bin: Phytohormone action > signalling peptides > CRP (cysteine-rich-peptide) category
Child terms with annotated genes: Phytohormone action > signalling peptides > CRP (cysteine-rich-peptide) category > GASA/GAST-peptide activity > GASA-precursor polypeptide (10)

Phytohormone action > signalling peptides > CRP (cysteine-rich-peptide) category > GASA/GAST-peptide activity > GASA-precursor polypeptide (10):
- MBI02_g08837_MAGBIO
- MBI05_g37448_MAGBIO
- MBI05_g37449_MAGBIO
- MBI07_g06136_MAGBIO
- MBI09_g08435_MAGBIO
- MBI13_g04761_MAGBIO
- MBI13_g33867_MAGBIO
- MBI14_g06259_MAGBIO
- MBI17_g27206_MAGBIO
- MBI18_g13240_MAGBIO
